L-phenylalanine biosynthesis in Xylanimonas protaetiae

Class: Amino-acid biosynthesis. Proteins placed by automatic annotation (unreviewed entries).

Sub-pathway: phenylpyruvate from prephenate
Step 1 of 1: prephenate dehydratase (EC 4.2.1.51). Genes: ET471_09995 (A0A4P6F8I5)
  prephenate + H(+) = 3-phenylpyruvate + CO2 + H2O [RHEA:21648]
